Pathway: Novobiocin biosynthesis - Psychroserpens sp. NJDZ02
KEGG pathway psyn00401
Organism: Psychroserpens sp. NJDZ02 (Prokaryotes > Bacteria > Bacteroidota > Psychroserpens)
Projected from a reference pathway through KEGG orthologs, so not all of it need apply to this organism.
Class: Metabolism > Biosynthesis of other secondary metabolites

Reactions
* L-Tyrosine <=> 3-(4-Hydroxyphenyl)pyruvate. L-Tyrosine + 2-Oxoglutarate <=> 3-(4-Hydroxyphenyl)pyruvate + L-Glutamate (R00734, EC 2.6.1.1, 2.6.1.9). Catalysed by aspartate aminotransferase: E9099_02925, E9099_04035; histidinol-phosphate aminotransferase: hisC (E9099_15970).
* Prephenate => 3-(4-Hydroxyphenyl)pyruvate. Prephenate + NAD+ <=> 3-(4-Hydroxyphenyl)pyruvate + CO2 + NADH + H+ (R01728, EC 1.3.1.12). Catalysed by prephenate dehydrogenase: E9099_03890.
